Organism: Arabidopsis thaliana
Source: MapMan bin assignment (Mercator4 X4, Ensembl Plants 39)

ATG1-13 assembly control complex (8):
AT1G49180, ATG13, AT3G18770, AT3G53930, AT2G37840, AT5G66930, AT4G30790, AT3G61960

ATG9-2-18 membrane shuttling complex (10):
AT2G40316, AtATG18a, ATG18B, ATG18C, ATG18D, ATG18G, ATG18H, ATG2, G18E, G18F

ATG8/ATG12 conjugation system (15):
APG12B APG7 APG8A AT2G44140 AT3G59950 ATG10 ATG12A ATG3 ATG8B ATG8C ATG8D ATG8E ATG8F ATG8G ATG8H

Cargo recruitment (8):
- AT2G16575 (mucin)
- AT2G31130 (uncharacterized protein)
- ATI2 (mesoderm induction early response protein)
- AT1G73130 (mucin)
- NBR1 (ubiquitin-associated (UBA)/TS-N domain-containing protein / octicosapeptide/Phox/Bemp1 (PB1) domain-containing protein)
- TSPO (TSPO(outer membrane tryptophan-rich sensory protein)-like protein)
- ATI1 (mesoderm induction early response protein)
- AT1G17780 (uncharacterized protein)

MapMan bin: Vesicle trafficking > autophagosome formation
Identifier: 22.5
Parent bin: Vesicle trafficking
Child terms with annotated genes: Vesicle trafficking > autophagosome formation > ATG1-13 autophagosome assembly control complex (8); Vesicle trafficking > autophagosome formation > ATG9-2-18 membrane shuttling complex (10); Vesicle trafficking > autophagosome formation > ATG8/ATG12 conjugation system (15); Vesicle trafficking > autophagosome formation > cargo recruitment (8)
